# Mannose type O-glycan biosynthesis - Anopheles darlingi (American malaria mosquito)
KEGG pathway adar00515
Organism: Anopheles darlingi (American malaria mosquito) (Eukaryotes > Animals > Insects > Diptera)
Derived from the reference map by orthology, which does not show that the pathway is active here.
Only part of this genome's gene assignments is listed here.
Class: Metabolism > Glycan biosynthesis and metabolism

Biosynthesis of mammalian O-mannosyl glycans is initiated by the transfer of mannose from mannose-P-Dol to serine or threonine residue, followed by extensions with N-acetylglucosamine (GlcNAc) and galactose (Gal) to generate core M1, M2 and M3 glycans. Core M1 and M2 glycans can then be further attached by fucose residues, sialic acid terminals and sulfatded glucuroinc acid terminals. Core M3 glycan is involved in the synthesis of alpha-dystroglycan, a heavily glycosylated protein found in muscle and brain tissues. Core M3 glycan contains a tandem repeat of ribitol 5-phosphate (Rbo5P) and -alpha3-GlcA-beta3-Xyl- repeating structures. Defects of genes encoding core glycans and modified core M3 glycans are associated with various congenital diseases, such as muscular dystrophies caused by reduced O-mannosylation of alpha-dystroglycan in skeletal muscles.

Reactions:
  (GalNAc)1 (GlcNAc)1 (Man)1 (Rib-ol)1 (P)2 (Ser/Thr)1 => (GalNAc)1 (GlcNAc)1 (Man)1 (Rib-ol)2 (P)3 (Ser/Thr)1. G13093 + CDP-ribitol <=> G13094 + CMP (R12295, EC 2.7.8.-). Catalysed by fukutin-related protein: 125951731.
  (GalNAc)1 (GlcNAc)1 (Man)1 (Rib-ol)2 (Xyl)1 (P)3 (Ser/Thr)1 => (GalNAc)1 (GlcA)1 (GlcNAc)1 (Man)1 (Rib-ol)2 (Xyl)1 (P)3 (Ser/Thr)1. G13095 + UDP-D-glucuronate <=> G13096 + UDP (R12296, EC 2.4.1.-). Catalysed by beta-1,4-glucuronyltransferase 1: 125954068.
